EMBL GEMs Carnobacterium divergens DSM 20623 66: Nitrogen metabolism
Organism: Carnobacterium divergens DSM 20623 66
5 reactions and 3 genes.
The model file names no subsystems; reactions are grouped by the subsystem or pathway that their identifiers have in BiGG, VMH, KEGG or MetaCyc, so a group may be only a fragment of its pathway.

1. Allantoinase (ALLTN), EC 3.5.2.5
   Allantoin + H2O -> Allantoate + H+  (cytosol)
   Genes: allB

2. Carbamate kinase (CBMKr), EC 2.7.2.2
   ATP + CO2 + Ammonium <-> ADP + Carbamoyl phosphate + 2 H+  (cytosol)
   Genes: arcC or arcC

3. Nitrite Reductase (Ubiquinole-8, periplasm) (NTRIR3pp)
   3 Ubiquinol-8 [cytosol] + 2 H+ [periplasm] + Nitrite [periplasm] -> 3 Ubiquinone-8 [cytosol] + 2 H2O [periplasm] + Ammonium [periplasm]

4. Nitrite Reductase (Menaquinole-8, periplasm) (NTRIR4pp)
   3 Menaquinol 8 [cytosol] + 2 H+ [periplasm] + Nitrite [periplasm] -> 3 Menaquinone 8 [cytosol] + 2 H2O [periplasm] + Ammonium [periplasm]

5. Ureidoglycolate hydrolase (UGLYCH), EC 3.5.3.19
   2 H+ + H2O + (-)-Ureidoglycolate -> CO2 + Glyoxylate + 2 Ammonium  (cytosol)
   Genes: DY202_RS06260

Genes: allB, arcC, DY202_RS06260